# Alicyclobacillus acidoterrestris DSM 3922

Carbohydrate-active enzymes of this genome, by CAZy family (locus or protein name [GenBank protein]).
Taxonomy ID: 1450
Lineage: cellular organisms; Bacteria; Bacillati; Bacillota; Bacilli; Caryophanales; Alicyclobacillaceae; Alicyclobacillus
Glycoside Hydrolases (GH) in 24 proteins; GlycosylTransferases (GT) in 40 proteins; Carbohydrate Esterases (CE) in 6 proteins; Carbohydrate-Binding Modules (CBM) in 11 proteins

GH1 (1): K1I37_19845 [UNO48844.1]
GH2 (2): K1I37_06975 (fragment) [UNO50210.1]; K1I37_09775 [UNO50668.1]
GH3 (2): K1I37_17920 [UNO48515.1]; K1I37_08555 [UNO50492.1]
GH15 (1): K1I37_04055 [UNO49717.1]
GH18 (3): K1I37_03420 [UNO49605.1]; K1I37_17130 (fragment) [UNO48372.1]; K1I37_12140 [UNO47460.1]
GH23 (2): K1I37_18095 [UNO48549.1]; K1I37_14650 [UNO47916.1]
GH38 (1): K1I37_19240 [UNO48754.1]
GH52 (1): K1I37_18065 [UNO48544.1]
GH57+GT4 (1): K1I37_04045 [UNO49715.1]
GH73 (4): K1I37_03245 [UNO49576.1]; K1I37_03190 [UNO49565.1]; K1I37_03740 [UNO49662.1]; K1I37_03425 [UNO49606.1]
GH130 (1): K1I37_19270 [UNO48756.1]
GHnc (2): K1I37_15450 [UNO48068.1]; K1I37_08355 (fragment) [UNO50811.1]
GT1 (1): K1I37_16635 [UNO50926.1]
GT2 (12): K1I37_03225 [UNO49572.1]; K1I37_03025 (fragment) [UNO49537.1]; K1I37_12760 [UNO47569.1]; K1I37_06305 [UNO50097.1]; K1I37_19490 [UNO48793.1]; K1I37_06310 [UNO50098.1]; K1I37_13030 [UNO47620.1]; K1I37_03000 (fragment) [UNO49534.1]; K1I37_18730 [UNO48668.1]; K1I37_02720 [UNO49483.1]; K1I37_08025 [UNO50404.1]; K1I37_08255 [UNO50446.1]
GT2+GT2 (1): K1I37_04180 [UNO49737.1]
GT4 (8): K1I37_07480 [UNO50306.1]; K1I37_11470 (BshA) [UNO47347.1]; K1I37_16965 [UNO48340.1]; K1I37_06315 [UNO50099.1]; K1I37_07830 [UNO50371.1]; K1I37_00835 [UNO49147.1]; K1I37_06370 [UNO50110.1]; K1I37_09430 [UNO50632.1]
GT4+GT2 (1): K1I37_06365 [UNO50109.1]
GT26 (1): K1I37_19595 [UNO48813.1]
GT28 (3): K1I37_13120 [UNO47634.1]; K1I37_13135 [UNO47637.1]; K1I37_09095 (MurG) [UNO50578.1]
GT51 (5): K1I37_15580 [UNO48090.1]; K1I37_16165 [UNO48196.1]; K1I37_11720 [UNO47392.1]; K1I37_02695 [UNO49478.1]; K1I37_03760 [UNO50750.1]
GT119 (3): K1I37_08160 [UNO50807.1]; K1I37_09090 (SpovE) [UNO50577.1]; K1I37_08175 [UNO50808.1]
GT121 (1): K1I37_09840 [UNO50676.1]
GTnc (2): K1I37_01290 [UNO49224.1]; K1I37_18580 [UNO48641.1]
CE4 (4): K1I37_11730 [UNO47394.1]; K1I37_10315 [UNO47149.1]; K1I37_01865 (PdaB) [UNO49327.1]; K1I37_13635 [UNO47726.1]
CE9 (2): K1I37_17495 (NagA) [UNO50936.1]; K1I37_06260 (NagA) [UNO50785.1]
CBM50 (4): K1I37_16825 [UNO48318.1]; K1I37_16625 [UNO48280.1]; K1I37_20090 [UNO48886.1]; K1I37_15370 [UNO48052.1]
CBM50+CBM50 (4): K1I37_13115 [UNO47633.1]; K1I37_16150 [UNO48193.1]; K1I37_03590 [UNO49633.1]; K1I37_00235 [UNO49040.1]
CBM50+CBM50+GH18 (2): K1I37_17195 (fragment) [UNO48385.1]; K1I37_18850 [UNO48690.1]
CBM50+CBM50+GH23 (1): K1I37_11675 [UNO47385.1]